Guanine degradation in Marinomonas rhizomae

Class: Purine metabolism. Proteins placed by automatic annotation (unreviewed entries).

Sub-pathway: xanthine from guanine
Step 1 of 1: guanine deaminase (EC 3.5.4.3). Genes: DFP80_101322 (A0A366JGD0)
  guanine + H2O + H(+) = xanthine + NH4(+) [RHEA:14665]
